Thymidylate biosynthesis in Humibacter BT305

Genome GCA_003347035.1 (Actinomycetota); 4 of 7 orthologous groups present.

- Dcd, dCTP deaminase (COG0717; EC 3.5.4.13): DVJ78_02960 (AXH34514.1, 201 aa)
  dCTP + H2O + H(+) = dUTP + NH4(+)
- Dut, dUTP pyrophosphatase (dUTPase) (COG0756; EC 3.6.1.23): DVJ78_11210 (AXH35898.1, 165 aa)
  dUTP + H2O = dUMP + diphosphate + H(+)
- ThyA, Thymidylate synthase (COG0207; EC 2.1.1.45): DVJ78_16410 (AXH36786.1, 268 aa)
  dUMP + (6R)-5,10-methylene-5,6,7,8-tetrahydrofolate = 7,8-dihydrofolate + dTMP
- Tmk, Thymidylate kinase (COG0125; EC 2.7.4.9): DVJ78_07580 (AXH35283.1, 211 aa)
  dTMP + ATP = dTDP + ADP
Not found in this genome: NrdD (COG1328), Dut2 (COG4508), ThyX (COG1351)
